Lipoprotein biosynthesis (signal peptide cleavage) in Aliishimia ponticola

Class: Protein modification. Proteins placed by automatic annotation (unreviewed entries).

Other members. Genes: lspA (E4Z66_07325, A0A4S4NKT5)
